Pathway: Glycine, serine and threonine metabolism - Vulcanisaeta souniana
KEGG pathway vso00260
Organism: Vulcanisaeta souniana (Prokaryotes > Archaea > Thermoproteota > Vulcanisaeta)
Projected from a reference pathway through KEGG orthologs, so not all of it need apply to this organism.
Only part of this genome's gene assignments is listed here.
Class: Metabolism > Amino acid metabolism

## Serine biosynthesis, glycerate-3P => serine (module M00020, partly present)
Step 1: 3-Phospho-D-glycerate <=> 3-Phosphonooxypyruvate. 3-Phospho-D-glycerate + NAD+ <=> 3-Phosphonooxypyruvate + NADH + H+ (R01513, EC 1.1.1.95). Catalysed by D-3-phosphoglycerate dehydrogenase / 2-oxoglutarate reductase: Vsou_15580, Vsou_24600.
Step 2: 3-Phosphonooxypyruvate <=> O-Phospho-L-serine. Reaction R04173.
Step 3: O-Phospho-L-serine => L-Serine. O-Phospho-L-serine + H2O <=> L-Serine + Orthophosphate (R00582, EC 3.1.3.3). Catalysed by phosphoserine phosphatase: Vsou_13780.

## Further reactions
* 4-Phospho-L-aspartate => L-Aspartate 4-semialdehyde. L-Aspartate 4-semialdehyde + Orthophosphate + NADP+ <=> 4-Phospho-L-aspartate + NADPH + H+ (R02291, EC 1.2.1.11). Catalysed by aspartate-semialdehyde dehydrogenase: Vsou_16010.
* O-Phospho-L-homoserine => L-Threonine. O-Phospho-L-homoserine + H2O <=> L-Threonine + Orthophosphate (R01466, EC 4.2.3.1). Catalysed by threonine synthase: Vsou_14420, Vsou_19730.
* Glycine <=> L-Serine. 5,10-Methylenetetrahydrofolate + Glycine + H2O <=> Tetrahydrofolate + L-Serine (R00945, EC 2.1.2.1). Catalysed by glycine hydroxymethyltransferase: Vsou_07190.
* L-Serine => Pyruvate. L-Serine <=> Pyruvate + Ammonia (R00220, EC 4.3.1.19). Catalysed by threonine dehydratase: Vsou_02740, Vsou_10750, Vsou_25340.
* Betaine aldehyde => Betaine. Betaine aldehyde + NAD+ + H2O <=> Betaine + NADH + 2 H+ (R02565, EC 1.2.1.8). Catalysed by betaine-aldehyde dehydrogenase: gbsA (Vsou_01980).
* Betaine aldehyde => Betaine. Betaine aldehyde + NADP+ + H2O <=> Betaine + NADPH + 2 H+ (R02566, EC 1.2.1.8). Catalysed by betaine-aldehyde dehydrogenase: gbsA.
* Dihydrolipoylprotein => Lipoylprotein. Dihydrolipoylprotein + NAD+ <=> Lipoylprotein + NADH + H+ (R03815, EC 1.8.1.4). Catalysed by dihydrolipoyl dehydrogenase: Vsou_18880.
* L-Threonine => 2-Oxobutanoate. L-Threonine <=> 2-Oxobutanoate + Ammonia (R00996, EC 4.3.1.19). Catalysed by threonine dehydratase: Vsou_02740, Vsou_10750, Vsou_25340.
* L-Serine => L-Tryptophan. L-Serine + Indoleglycerol phosphate <=> L-Tryptophan + D-Glyceraldehyde 3-phosphate + H2O (R02722, EC 4.2.1.20). Catalysed by tryptophan synthase alpha chain: Vsou_14500; tryptophan synthase beta chain: Vsou_14490.
* D-Glycerate => 2-Phospho-D-glycerate. D-Glycerate + ATP <=> 2-Phospho-D-glycerate + ADP (R08572, EC 2.7.1.165). Catalysed by glycerate 2-kinase: Vsou_20470.
* 2-Phospho-D-glycerate <=> 3-Phospho-D-glycerate (R01518, EC 5.4.2.12). Catalysed by 2,3-bisphosphoglycerate-independent phosphoglycerate mutase: Vsou_08480.
